Zygosaccharomyces_rouxii (Yeast-Species-GEMs, models): genome-scale metabolic model of Zygosaccharomyces rouxii

The model has 3812 reactions, 2644 metabolites and 998 genes. Metabolites by compartment: cytoplasm 812, mitochondrion 312, extracellular 252, endoplasmic reticulum membrane 235, lipid particle 145, mitochondrial membrane 145, endoplasmic reticulum 138, peroxisome 124, cell envelope 121, vacuolar membrane 86, nucleus 80, Golgi membrane 79, Golgi 61, vacuole 54.

Subsystems (reactions, genes):
- Reactions with no subsystem: 1787, 391
- Biosynthesis of secondary metabolites: 576, 270
- Glycerophospholipid metabolism: 552, 38
- Glycerolipid metabolism: 331, 29
- Biosynthesis of antibiotics: 272, 201
- Exchange and demand reactions: 246, 0
- Phosphatidylinositol signaling system: 215, 21
- Inositol phosphate metabolism: 199, 21
- Biosynthesis of amino acids: 137, 117
- Steroid biosynthesis: 112, 23
- Carbon metabolism: 101, 102
- Fatty acid metabolism: 92, 18
- Peroxisome: 92, 21
- Fatty acid degradation: 91, 18
- Purine metabolism: 75, 53
- Sphingolipid metabolism: 75, 12
- Gluconeogenesis: 70, 54
- Glycolysis: 70, 54
- Biosynthesis of unsaturated fatty acids: 69, 8
- Pyrimidine metabolism: 56, 30
- 2-Oxocarboxylic acid metabolism: 53, 35
- Cysteine and methionine metabolism: 49, 35
- Valine, leucine and isoleucine degradation: 48, 15
- Pyruvate metabolism: 47, 41
- Glycine, serine and threonine metabolism: 46, 32
- Aminoacyl-tRNA biosynthesis: 36, 37
- Terpenoid backbone biosynthesis: 35, 12
- Glyoxylate and dicarboxylate metabolism: 34, 26
- Tyrosine metabolism: 33, 17
- Autophagy - yeast: 33, 13
- Arginine and proline metabolism: 32, 18
- Phenylalanine, tyrosine and tryptophan biosynthesis: 31, 18
- Citrate cycle (TCA cycle): 31, 30
- Fatty acid biosynthesis: 31, 10
- Fatty acid elongation: 31, 5
- MAPK signaling pathway - yeast: 30, 11
- Alanine, aspartate and glutamate metabolism: 30, 25
- Tryptophan metabolism: 26, 21
- Nicotinate and nicotinamide metabolism: 26, 22
- One carbon pool by folate: 26, 20
- Endocytosis: 24, 2
- Valine, leucine and isoleucine biosynthesis: 22, 12
- Pantothenate and CoA biosynthesis: 22, 17
- Propanoate metabolism: 22, 18
- Arginine biosynthesis: 21, 15
- Amino sugar and nucleotide sugar metabolism: 21, 24
- Glutathione metabolism: 21, 25
- Histidine metabolism: 20, 11
- Pentose phosphate pathway: 20, 25
- Starch and sucrose metabolism: 19, 34
- Phenylalanine metabolism: 19, 12
- beta-Alanine metabolism: 18, 11
- Fructose and mannose metabolism: 18, 20
- Phosphonate and phosphinate metabolism: 18, 4
- Lysine biosynthesis: 16, 15
- Phagosome: 16, 3
- Mitophagy - yeast: 16, 1
- AGE-RAGE signaling pathway in diabetic complications: 16, 1
- Sulfur metabolism: 15, 17
- Lysine degradation: 15, 13
- Pentose and glucuronate interconversions: 14, 11
- Galactose metabolism: 14, 19
- Porphyrin and chlorophyll metabolism: 13, 12
- Folate biosynthesis: 12, 8
- Selenocompound metabolism: 11, 15
- Thiamine metabolism: 11, 10
- Butanoate metabolism: 10, 8
- Ubiquinone and other terpenoid-quinone biosynthesis: 10, 11
- ABC transporters: 10, 2
- Riboflavin metabolism: 9, 9
- Vitamin B6 metabolism: 8, 4
- Biotin metabolism: 8, 6
- Autophagy - other: 8, 2
- Glycosylphosphatidylinositol (GPI)-anchor biosynthesis: 7, 9
- Meiosis - yeast: 5, 20
- Longevity regulating pathway - multiple species: 5, 8
- Oxidative phosphorylation: 5, 10
- Synthesis and degradation of ketone bodies: 4, 2
- Nitrogen metabolism: 4, 5
- C5-Branched dibasic acid metabolism: 3, 3
- Monobactam biosynthesis: 3, 3
- N-Glycan biosynthesis: 3, 3
- RNA degradation: 3, 7
- Taurine and hypotaurine metabolism: 3, 3
- Sesquiterpenoid and triterpenoid biosynthesis: 3, 2
- Atrazine degradation: 2, 1
- Various types of N-glycan biosynthesis: 2, 7
- Other types of O-glycan biosynthesis: 2, 11
- Carbapenem biosynthesis: 2, 2
- Cell cycle - yeast: 1, 3
- Mannose type O-glycan biosynthesis: 1, 5
- Sulfur relay system: 1, 3

Biomass reaction biomass pseudoreaction: 55.3 ATP + 55.3 H2O + lipid + protein + carbohydrate + RNA + DNA + cofactor + ion => 55.3 ADP + biomass + 55.3 H+ + 55.3 phosphate